Pentose and glucuronate interconversion in Maribacter ulvicola

Class: Carbohydrate metabolism. Proteins placed by automatic annotation (unreviewed entries).

Member: mannonate dehydratase (EC 4.2.1.8). Genes: uxuA (SAMN05421797_1011500, A0A1N6S3H2)
  D-mannonate = 2-dehydro-3-deoxy-D-gluconate + H2O [RHEA:20097]
Member: glucuronate isomerase (EC 5.3.1.12). Genes: uxaC (SAMN05421797_1011486, A0A1N6S2D3)
  aldehydo-D-galacturonate = keto-D-tagaturonate [RHEA:27702]
  D-glucuronate = D-fructuronate [RHEA:13049]
